7,8-dihydroneopterin triphosphate biosynthesis in Selaginella moellendorffii

Class: Cofactor biosynthesis. Proteins placed by automatic annotation (unreviewed entries).

Other members. Genes: SELMODRAFT_76344 (D8QRM4), SELMODRAFT_267473 (D8RJ88)
